Pyridoxine 5'-phosphate biosynthesis in Nitratireductor arenosus

Class: Cofactor biosynthesis. Proteins placed by automatic annotation (unreviewed entries).

Sub-pathway: pyridoxine 5'-phosphate from D-erythrose 4-phosphate
Step 4 of 5: 4-hydroxythreonine-4-phosphate dehydrogenase (EC 1.1.1.262). Genes: pdxA (GN330_23030, A0A844QNG5)
  4-(phosphooxy)-L-threonine + NAD(+) = 3-amino-2-oxopropyl phosphate + CO2 + NADH [RHEA:32275]
Step 5 of 5: pyridoxine 5'-phosphate synthase (EC 2.6.99.2). Genes: pdxJ (GN330_08095, A0A844QDY5)
  3-amino-2-oxopropyl phosphate + 1-deoxy-D-xylulose 5-phosphate = pyridoxine 5'-phosphate + phosphate + 2 H2O + H(+) [RHEA:15265]
